# RNA processing > organelle machinery > RNA modification > C-to-U RNA editing > PPR-type RNA editing factor activities > RNA editing factor (ECB2/VAC1)

Organism: Brachypodium distachyon
Source: MapMan bin assignment (PLAZA 5.0)

Genes assigned to this bin (1):
- LOC100831637 (pentatricopeptide repeat-containing protein At1g15510, chloroplastic)

Identifier: 16.11.3.3.4.42
Parent bin: RNA processing > organelle machinery > RNA modification > C-to-U RNA editing > PPR-type RNA editing factor activities
